# Thiamine metabolism - Paenimyroides ceti
KEGG pathway pcet00730
Organism: Paenimyroides ceti (Prokaryotes > Bacteria > Bacteroidota > Paenimyroides)
Projected from a reference pathway through KEGG orthologs, so not all of it need apply to this organism.
Only part of this genome's gene assignments is listed here.
Class: Metabolism > Metabolism of cofactors and vitamins

Reactions:
Thiamin monophosphate => Thiamin diphosphate. ATP + Thiamin monophosphate <=> ADP + Thiamin diphosphate (R00617, EC 2.7.4.16). Catalysed by thiamine-monophosphate kinase: thiL (ACKVMI_11275).
